Secondary metabolism > terpenoids > mevalonate pathway
Chara braunii, MapMan bin assignment (PLAZA 5.0)

Identifier: 9.1.1
Parent bin: Secondary metabolism > terpenoids
Child terms with annotated genes: Secondary metabolism > terpenoids > mevalonate pathway > acetyl-CoA C-acyltransferase (1); Secondary metabolism > terpenoids > mevalonate pathway > 3-hydroxy-3-methylglutaryl-CoA reductase (1); Secondary metabolism > terpenoids > mevalonate pathway > mevalonate kinase (1); Secondary metabolism > terpenoids > mevalonate pathway > phosphomevalonate kinase (2); Secondary metabolism > terpenoids > mevalonate pathway > mevalonate diphosphate decarboxylase (1); Secondary metabolism > terpenoids > mevalonate pathway > isopentenyl diphosphate isomerase (2)

Secondary metabolism > terpenoids > mevalonate pathway > acetyl-CoA C-acyltransferase (1):
CBR_g41061

Secondary metabolism > terpenoids > mevalonate pathway > 3-hydroxy-3-methylglutaryl-CoA reductase (1):
CBR_g40139

Secondary metabolism > terpenoids > mevalonate pathway > mevalonate kinase (1):
CBR_g3053

Secondary metabolism > terpenoids > mevalonate pathway > phosphomevalonate kinase (2):
CBR_g54890 CBR_g54895

Secondary metabolism > terpenoids > mevalonate pathway > mevalonate diphosphate decarboxylase (1):
CBR_g26358

Secondary metabolism > terpenoids > mevalonate pathway > isopentenyl diphosphate isomerase (2):
CBR_g16018, CBR_g48525
